FAD biosynthesis in Methanolobus halotolerans

Class: Cofactor biosynthesis. Proteins placed by automatic annotation (unreviewed entries).

Sub-pathway: FAD from FMN
Step 1 of 1: FAD synthase (EC 2.7.7.2). Genes: ribL (CUN85_10955, A0A4E0PV61)
  FMN + ATP + H(+) = FAD + diphosphate [RHEA:17237]
